One subsystem of AGORA2 Selenomonas bovis DSM 23594, a genome-scale metabolic model of Selenomonas bovis DSM 23594, version 2.01: 3 reactions and 4 genes.

1. Alanyl Aminopeptidase (Cys-Gly), EC 3.4.11.1, 3.4.11.2, 3.4.11.23, 3.4.13.-, 3.4.13.18
   L-cysteinylglycine + Water → L-cysteine + Glycine  (cytosol)
   Genes: F599_RS0101585 or F599_RS0100205 or F599_RS0112795

2. Glutathione Peroxidase, EC 1.11.1.9
   2 Reduced glutathione + Hydrogen peroxide → Oxidized glutathione + 2 Water  (cytosol)
   Genes: F599_RS0104985

3. glutathione disulfide reductase, EC 1.8.1.7
   2 Reduced glutathione + Nicotinamide adenine dinucleotide phosphate ⇌ Oxidized glutathione + proton + Nicotinamide adenine dinucleotide phosphate - reduced  (cytosol)

Genes: F599_RS0101585, F599_RS0100205, F599_RS0112795, F599_RS0104985

Subsystem: Glutathione metabolism